TEDC1: predicted functional interactions
Reactome functional interaction network. Organism: Homo sapiens.

- TEDC1 has a predicted functional interaction (classifier score) with TEDC2 (0.94).